Phenylalanine metabolism - Dechloromonas sp. HYN0024
KEGG pathway dey00360
Organism: Dechloromonas sp. HYN0024 (Prokaryotes > Bacteria > Betaproteobacteria > Dechloromonas)
The steps and any description are KEGG's general ones. This genome's genes are matched to them by orthology.
Class: Metabolism > Amino acid metabolism

Reactions:
- Phenylacetic acid => Phenylacetyl-CoA. ATP + Phenylacetic acid + CoA <=> AMP + Diphosphate + Phenylacetyl-CoA (R02539, EC 6.2.1.30). Catalysed by phenylacetate-CoA ligase: paaF (HYN24_12260).
- 2-(1,2-Epoxy-1,2-dihydrophenyl)acetyl-CoA <=> 2-Oxepin-2(3H)-ylideneacetyl-CoA (R09837, EC 5.3.3.18). Catalysed by 2-(1,2-epoxy-1,2-dihydrophenyl)acetyl-CoA isomerase: HYN24_05740.
- 3-Oxo-5,6-dehydrosuberyl-CoA => 5-Carboxy-2-pentenoyl-CoA. 3-Oxo-5,6-dehydrosuberyl-CoA + CoA <=> 5-Carboxy-2-pentenoyl-CoA + Acetyl-CoA (R09839, EC 2.3.1.223). Catalysed by 2-(1,2-epoxy-1,2-dihydrophenyl)acetyl-CoA isomerase: HYN24_05740.
- 5-Carboxy-2-pentenoyl-CoA => (3S)-3-Hydroxyadipyl-CoA. 5-Carboxy-2-pentenoyl-CoA + H2O <=> (3S)-3-Hydroxyadipyl-CoA (R06942, EC 4.2.1.17). Catalysed by enoyl-CoA hydratase: HYN24_00885.
- Phenylpyruvate <=> L-Phenylalanine. L-Phenylalanine + 2-Oxoglutarate <=> Phenylpyruvate + L-Glutamate (R00694, EC 2.6.1.57, 2.6.1.9). Catalysed by histidinol-phosphate aminotransferase: HYN24_10285, HYN24_12345; aromatic-amino-acid transaminase: HYN24_07050.
- D-Phenylalanine => Phenylpyruvate. D-Phenylalanine + H2O + Quinone <=> Phenylpyruvate + Ammonia + Hydroquinone (R01374, EC 1.4.5.1). Catalysed by D-amino-acid dehydrogenase: HYN24_14315.
- D-Phenylalanine <=> Phenylpyruvate. D-Phenylalanine + 2-Oxoglutarate <=> Phenylpyruvate + D-Glutamate (R01582, EC 2.6.1.21). Catalysed by D-alanine transaminase: HYN24_01430.
